Carbon fixation pathways in prokaryotes - Erysipelothrix sp. HDW6C
KEGG pathway erd00720
Organism: Erysipelothrix sp. HDW6C (Prokaryotes > Bacteria > other Bacillota > Erysipelothrix)
Projected from a reference pathway through KEGG orthologs, so not all of it need apply to this organism.
Class: Metabolism > Energy metabolism

## Phosphate acetyltransferase-acetate kinase pathway, acetyl-CoA => acetate (module M00579, complete in this genome)
Step 1: Acetyl-CoA <=> Acetyl phosphate. Acetyl-CoA + Orthophosphate <=> CoA + Acetyl phosphate (R00230, EC 2.3.1.8). Catalysed by phosphate acetyltransferase: pta (G7062_10595).
Step 2: Acetyl phosphate <=> Acetate. ATP + Acetate <=> ADP + Acetyl phosphate (R00315, EC 2.7.2.1). Catalysed by acetate kinase: G7062_07370.

## Further reactions
Acetyl-CoA => Malonyl-CoA. ATP + Acetyl-CoA + HCO3- <=> ADP + Orthophosphate + Malonyl-CoA (R00742, EC 6.4.1.2). Catalysed by acetyl-CoA carboxylase, biotin carboxylase subunit: accC (G7062_05100); acetyl-CoA carboxylase carboxyl transferase subunit alpha: G7062_05110; acetyl-CoA carboxylase carboxyl transferase subunit beta: G7062_05105; acetyl-CoA carboxylase biotin carboxyl carrier protein: G7062_05095.
Fumarate <=> (S)-Malate. (S)-Malate <=> Fumarate + H2O (R01082, EC 4.2.1.2). Catalysed by fumarate hydratase, class II: G7062_01065.
Acetoacetyl-CoA => Acetyl-CoA. 2 Acetyl-CoA <=> CoA + Acetoacetyl-CoA (R00238, EC 2.3.1.9). Catalysed by acetyl-CoA C-acetyltransferase: G7062_01345.
Formate + Tetrahydrofolate => 10-Formyltetrahydrofolate. Tetrahydrofolate + Formate + ATP <=> ADP + Orthophosphate + 10-Formyltetrahydrofolate (R00943, EC 6.3.4.3). Catalysed by formate--tetrahydrofolate ligase: G7062_05170.
10-Formyltetrahydrofolate => 5,10-Methenyltetrahydrofolate. 5,10-Methenyltetrahydrofolate + H2O <=> 10-Formyltetrahydrofolate + H+ (R01655, EC 3.5.4.9). Catalysed by methylenetetrahydrofolate dehydrogenase (NADP+) / methenyltetrahydrofolate cyclohydrolase: folD (G7062_01370).
5,10-Methenyltetrahydrofolate => 5,10-Methylenetetrahydrofolate. 5,10-Methylenetetrahydrofolate + NADP+ <=> 5,10-Methenyltetrahydrofolate + NADPH (R01220, EC 1.5.1.5). Catalysed by methylenetetrahydrofolate dehydrogenase (NADP+) / methenyltetrahydrofolate cyclohydrolase: folD.

## Modules complete in this genome
Phosphate acetyltransferase-acetate kinase pathway, acetyl-CoA => acetate (M00579)
